Folate metabolism in Bacillus testis DSM 101190
Subsystem of AGORA2 Bacillus testis DSM 101190, a genome-scale metabolic model of Bacillus testis DSM 101190, version 2.01. It holds 24 reactions and 22 genes.

reaction | equation | compartment | EC | gene rule | PMID
4-amino-4-deoxychorismate synthase | chorismate + L-glutamine -> 4-amino-4-deoxychorismate + L-glutamate | cytosol | 2.6.1.85 | BN1765_RS01785 or BN1765_RS01780 | -
4-aminobenzoate synthase | 4-amino-4-deoxychorismate -> 4-Aminobenzoate + H+ + Pyruvate | cytosol | 4.1.3.38 | BN1765_RS01790 | -
dihydropteroate synthase | 2-Amino-4-hydroxy-6-hydroxymethyl-7,8-dihydropteridine + 4-Aminobenzoate -> Dihydropteroate + H2O | cytosol | 2.5.1.15 | BN1765_RS01795 or BN1765_RS01805 | -
dihydrofolate synthase | ATP + Dihydropteroate + L-glutamate -> ADP + 7,8-Dihydrofolate + H+ + phosphate | cytosol | 6.3.2.12 | BN1765_RS15245 and BN1765_RS15245 | -
dihydrofolate reductase | 7,8-Dihydrofolate + NADP+ <-> Folate + NADPH | cytosol | 1.5.1.3 | BN1765_RS09380 or BN1765_RS11790 or BN1765_RS13130 | -
Dihydrofolate Reductase | 7,8-Dihydrofolate + H+ + NADPH <-> NADP+ + 5,6,7,8-Tetrahydrofolate | cytosol | 1.5.1.3 | BN1765_RS09380 or BN1765_RS13130 or BN1765_RS11790 | -
TetrahydrofolateL-glutamate gamma-ligase (ADP-forming) | ATP + L-glutamate + 5,6,7,8-Tetrahydrofolate -> ADP + H+ + phosphate + Tetrahydrofolyl-[Glu](2) | cytosol | 6.3.2.17 | BN1765_RS15245 | -
Formate-Tetrahydrofolate Ligase | ATP + Formate + 5,6,7,8-Tetrahydrofolate -> 10-Formyltetrahydrofolate + ADP + phosphate | cytosol | 6.3.2.17 | BN1765_RS11850 | -
Folylpolyglutamate Synthetase (10Fthf) | 10-Formyltetrahydrofolate + ATP + 4 L-glutamate -> 10-formyltetrahydrofolate-[Glu](5) + ADP + 3 H2O + H+ + phosphate | cytosol | 6.3.2.17 | BN1765_RS15245 and BN1765_RS15245 | -
formyltetrahydrofolate deformylase | 10-Formyltetrahydrofolate + H2O -> Formate + H+ + 5,6,7,8-Tetrahydrofolate | cytosol | 3.5.1.10 | BN1765_RS00745 | -
rxn03005 | N2-Formyl-N1-(5-phospho-D-ribosyl)glycinamide + 2 H+ + 5,6,7,8-Tetrahydrofolate <-> N1-(5-Phospho-D-ribosyl)glycinamide + H2O + 5,10-Methenyltetrahydrofolate | cytosol | - | BN1765_RS03625 | -
aminomethyltransferase | 5-formyltetrahydrofolate(2-) + H+ <-> H2O + 5,10-Methenyltetrahydrofolate | cytosol | - | BN1765_RS19025 | -
Methenyltetrahydrofolate Cyclohydrolase | H2O + 5,10-Methenyltetrahydrofolate <-> 10-Formyltetrahydrofolate + H+ | cytosol | 3.5.4.9 | BN1765_RS14020 | -
Methylenetetrahydrofolate Dehydrogenase (NADP) | 5,10-Methylenetetrahydrofolate + NADP+ <-> 5,10-Methenyltetrahydrofolate + NADPH | cytosol | 1.5.1.5 | BN1765_RS14020 | -
dihydropteroate synthase | 2-Amino-4-hydroxy-6-hydroxymethyl-7,8-dihydropteridine diphosphate + 4-Aminobenzoate -> Dihydropteroate + Diphosphate | cytosol | 2.5.1.15 | BN1765_RS01795 or BN1765_RS01805 | -
alkaline phosphatase (Dihydroneopterin) | 7,8-dihydroneopterin 3-triphosphate(4-) + 3 H2O -> Dihydroneopterin + 2 H+ + 3 phosphate | cytosol | 3.1.3.1 | BN1765_RS00845 | -
dihydroneopterin aldolase | Dihydroneopterin -> 2-Amino-4-hydroxy-6-hydroxymethyl-7,8-dihydropteridine + glycolaldehyde | cytosol | 4.1.2.25 | BN1765_RS01800 | -
2-amino-4-hydroxy-6-hydroxymethyldihydropteridine diphosphokinase | 2-Amino-4-hydroxy-6-hydroxymethyl-7,8-dihydropteridine + ATP -> 2-Amino-4-hydroxy-6-hydroxymethyl-7,8-dihydropteridine diphosphate + AMP + H+ | cytosol | 2.7.6.3 | BN1765_RS01805 | -
5-Formethyltetrahydrofolate Cyclo-Ligase | 5-formyltetrahydrofolate(2-) + ATP -> ADP + 5,10-Methenyltetrahydrofolate + phosphate | cytosol | 6.3.3.2 | BN1765_RS14330 | -
methylenetetrahydrofolate reductase NADPH2 | 5-Methyltetrahydrofolate + NADP+ <-> 2 H+ + 5,10-Methylenetetrahydrofolate + NADPH | cytosol | 1.5.1.20 | BN1765_RS11520 | -
GTP 7, 8-8, 9-Dihydrolase | GTP + H2O -> Formamidopyrimidine nucleoside triphosphate | cytosol | 3.5.4.16 | BN1765_RS12420 | -
Formamidopyrimidine Nucleoside Triphosphate 7, 8-8, 9-Dihydrolase | Formamidopyrimidine nucleoside triphosphate + H2O -> 2,5-Diaminopyrimidine nucleoside triphosphate + Formate + H+ | cytosol | 3.5.4.16 | BN1765_RS12420 | -
GTP 7, 8-8, 9-Dihydrolase | 2,5-Diaminopyrimidine nucleoside triphosphate -> 2,5-Diamino-6-(5-triphosphoryl-3,4-trihydroxy-2-oxopentyl)- amino-4-oxopyrimidine | cytosol | 3.5.4.16 | BN1765_RS12420 or (BN1765_RS03645 or BN1765_RS04525) | -
2-Amino-4-Hydroxy-6- (Erythro-1, 2, 3-Trihydroxypropyl) Dihydropteridine Triphosphate 7, 8-8, 9-Dihydrolase | 7,8-dihydroneopterin 3-triphosphate(4-) + H2O -> 2,5-Diamino-6-(5-triphosphoryl-3,4-trihydroxy-2-oxopentyl)- amino-4-oxopyrimidine | cytosol | 3.5.4.16 | BN1765_RS12420 or BN1765_RS14470 | -